(S)-3-hydroxy-3-methylglutaryl-CoA degradation in Orrella dioscoreae

Class: Metabolic intermediate metabolism. Proteins placed by automatic annotation (unreviewed entries).

Sub-pathway: acetoacetate from (S)-3-hydroxy-3-methylglutaryl-CoA
Step 1 of 1: hydroxymethylglutaryl-CoA lyase (EC 4.1.3.4). Genes: ODI_R0440 (A0A1C3K4Y9)
  (3S)-3-hydroxy-3-methylglutaryl-CoA = acetoacetate + acetyl-CoA [RHEA:24404]
